MapMan bin: Photosynthesis > photophosphorylation > photosystem II > photosynthetic acclimation > regulatory phosphorylation > phosphatase (PBCP)
Species: Amborella trichopoda
Database: MapMan bin assignment (PLAZA 5.0)
Identifier: 1.1.1.5.1.4
Parent bin: Photosynthesis > photophosphorylation > photosystem II > photosynthetic acclimation > regulatory phosphorylation

Genes assigned to this bin (1):
- ATR0174G037
